One subsystem of EMBL GEMs Bacillus ndiopicus, a genome-scale metabolic model of Bacillus ndiopicus: 5 reactions and 7 genes.
The model file names no subsystems; reactions are grouped by the subsystem or pathway that their identifiers have in BiGG, VMH, KEGG or MetaCyc, so a group may be only a fragment of its pathway.

1. Methylglyoxal synthase, EC 4.2.3.3
   Dihydroxyacetone phosphate -> Methylglyoxal + Phosphate  (cytosol)
   Genes: WP_042478012.1 or WP_042478786.1 (can also be spontaneous)

2. Aldose reductase (methylglyoxal), EC 1.1.1.-
   H+ + Methylglyoxal + NADPH -> Acetol + NADP+  (cytosol)
   Genes: WP_042476789.1

3. D-Lactaldehyde:NAD+ 1-oxidoreductase, EC 1.1.1.79
   H+ + Methylglyoxal + NADH -> D-Lactaldehyde + NAD+  (cytosol)
   Genes: WP_042473764.1

4. Lactoylglutathione lyase, EC 4.4.1.5
   Reduced glutathione + Methylglyoxal -> (R)-S-Lactoylglutathione  (cytosol)
   Genes: WP_042474913.1

5. Hydroxyacylglutathione hydrolase, EC 3.1.2.6
   H2O + (R)-S-Lactoylglutathione -> Reduced glutathione + H+ + D-Lactate  (cytosol)
   Genes: WP_042470192.1 or WP_042473817.1

Genes: WP_042476789.1, WP_042470192.1, WP_042473817.1, WP_042473764.1, WP_042474913.1, WP_042478012.1, WP_042478786.1

Subsystem: Methylglyoxal Metabolism